AGORA2 Roseomonas cervicalis ATCC 49957: Fatty acid synthesis (part 2 of 2)
Organism: Roseomonas cervicalis ATCC 49957
125 reactions and 36 genes.

61. 12-methyl-trans-tridec-2-enoyl-ACPNAD+ oxidoreductase (A-specific) (EAR12M13x), EC 1.3.1.9
   12-methyl-trans-tridec-2-enoyl-ACP + H+ + NADH -> 12-methyl-tridecanoyl-ACP + NAD+  (cytosol)
   Genes: HMPREF0731_RS15665 or HMPREF0731_RS14725

62. 12-methyl-tridecanoyl-ACPmalonyl-[acyl-carrier-protein] C-acyltransferase (decarboxylating) (3OAS12M13), EC 2.3.1.41
   12-methyl-tridecanoyl-ACP + H+ + Malonyl-[acyl-carrier protein] -> 14-methyl-3-oxo-pentadecanoyl-ACP + acyl carrier protein + CO2  (cytosol)
   Genes: HMPREF0731_RS08110 and HMPREF0731_RS00560

63. 14-methyl-3-oxo-pentadecanoyl-ACPNADP+ oxidoreductase (3OAR14M15), EC 1.1.1.100
   14-methyl-3-oxo-pentadecanoyl-ACP + H+ + NADPH <-> 14-methyl-3-hydroxy-pentadecanoyl-ACP + NADP+  (cytosol)
   Genes: HMPREF0731_RS17485 or HMPREF0731_RS08100 or HMPREF0731_RS03170 or HMPREF0731_RS21330 or HMPREF0731_RS19455 or HMPREF0731_RS10785 or HMPREF0731_RS17705 or HMPREF0731_RS00225 or HMPREF0731_RS03020 or HMPREF0731_RS20335 or HMPREF0731_RS06480 or HMPREF0731_RS05035 or HMPREF0731_RS17175 or HMPREF0731_RS17070 or HMPREF0731_RS16135 or HMPREF0731_RS04500 or HMPREF0731_RS04745 or HMPREF0731_RS13165 or HMPREF0731_RS10085

64. enoyl-[acyl-carrier-protein] reductase (NADH) (n-C14:0) (EAR140x), EC 1.3.1.9
   H+ + NADH + trans-Tetradec-2-enoyl-[acyl-carrier protein] -> Myristoyl-ACP (n-C14:0ACP) + NAD+  (cytosol)
   Genes: HMPREF0731_RS15665 or HMPREF0731_RS14725

65. 3-oxoacyl-[acyl-carrier-protein] synthase (n-C16:0) (3OAS160), EC 2.3.1.41
   H+ + Malonyl-[acyl-carrier protein] + Myristoyl-ACP (n-C14:0ACP) -> 3-Oxohexadecanoyl-[acyl-carrier protein] + acyl carrier protein + CO2  (cytosol)
   Genes: HMPREF0731_RS08110 and HMPREF0731_RS00560

66. 3-oxoacyl-[acyl-carrier-protein] reductase (n-C16:0) (3OAR160), EC 1.1.1.100
   3-Oxohexadecanoyl-[acyl-carrier protein] + H+ + NADPH <-> R-3-hydroxypalmitoyl-[acyl-carrier protein] + NADP+  (cytosol)
   Genes: HMPREF0731_RS08100 or HMPREF0731_RS17485 or HMPREF0731_RS21330 or HMPREF0731_RS03170 or HMPREF0731_RS17705 or HMPREF0731_RS10785 or HMPREF0731_RS19455 or HMPREF0731_RS00225 or HMPREF0731_RS03020 or HMPREF0731_RS20335 or HMPREF0731_RS06480 or HMPREF0731_RS04745 or HMPREF0731_RS04500 or HMPREF0731_RS13165 or HMPREF0731_RS10085 or HMPREF0731_RS05035 or HMPREF0731_RS17175 or HMPREF0731_RS17070 or HMPREF0731_RS16135

67. 14-methyl-trans-pentadec-2-enoyl-ACPNAD+ oxidoreductase (A-specific) (EAR14M15x), EC 1.3.1.9
   14-methyl-trans-pentadec-2-enoyl-ACP + H+ + NADH -> 14-methyl-pentadecanoyl-ACP + NAD+  (cytosol)
   Genes: HMPREF0731_RS14725 or HMPREF0731_RS15665

68. enoyl-[acyl-carrier-protein] reductase (NADH) (n-C16:0) (EAR160x), EC 1.3.1.9
   H+ + NADH + trans-Hexadec-2-enoyl-[acyl-carrier protein] -> NAD+ + Palmitoyl-ACP (n-C16:0ACP)  (cytosol)
   Genes: HMPREF0731_RS15665 or HMPREF0731_RS14725

69. 3-oxoacyl-[acyl-carrier-protein] synthase (n-C18:0) (3OAS180), EC 2.3.1.41
   H+ + Malonyl-[acyl-carrier protein] + Palmitoyl-ACP (n-C16:0ACP) -> 3-Oxooctadecanoyl-[acyl-carrier protein] + acyl carrier protein + CO2  (cytosol)
   Genes: HMPREF0731_RS00560 and HMPREF0731_RS08110

70. 3-oxoacyl-[acyl-carrier-protein] reductase (n-C18:0) (3OAR180), EC 1.1.1.100
   3-Oxooctadecanoyl-[acyl-carrier protein] + H+ + NADPH <-> (R)-3-Hydroxyoctadecanoyl-[acyl-carrier protein] + NADP+  (cytosol)
   Genes: HMPREF0731_RS17485 or HMPREF0731_RS08100 or HMPREF0731_RS03170 or HMPREF0731_RS21330 or HMPREF0731_RS19455 or HMPREF0731_RS10785 or HMPREF0731_RS17705 or HMPREF0731_RS00225 or HMPREF0731_RS03020 or HMPREF0731_RS20335 or HMPREF0731_RS06480 or HMPREF0731_RS17175 or HMPREF0731_RS05035 or HMPREF0731_RS17070 or HMPREF0731_RS16135 or HMPREF0731_RS04500 or HMPREF0731_RS04745 or HMPREF0731_RS10085 or HMPREF0731_RS13165

71. enoyl-[acyl-carrier-protein] reductase (NADH) (n-C18:0) (EAR180x), EC 1.3.1.9
   H+ + NADH + trans-octadec-2-enoyl-[acyl-carrier protein] -> NAD+ + Octadecanoyl-ACP (n-C18:0ACP)  (cytosol)
   Genes: HMPREF0731_RS14725 or HMPREF0731_RS15665

72. enoyl-[acyl-carrier-protein] reductase (NADH) (n-C4:0) (EAR40x), EC 1.3.1.9
   But-2-enoyl-[acyl-carrier protein] + H+ + NADH -> Butyryl-ACP (n-C4:0ACP) + NAD+  (cytosol)
   Genes: HMPREF0731_RS14725 or HMPREF0731_RS15665

73. 3-oxoacyl-[acyl-carrier-protein] synthase (n-C6:0) (3OAS60), EC 2.3.1.41
   Butyryl-ACP (n-C4:0ACP) + H+ + Malonyl-[acyl-carrier protein] -> 3-Oxohexanoyl-[acyl-carrier protein] + acyl carrier protein + CO2  (cytosol)
   Genes: HMPREF0731_RS08110 and HMPREF0731_RS00560

74. 3-oxoacyl-[acyl-carrier-protein] reductase (n-C6:0) (3OAR60), EC 1.1.1.100
   3-Oxohexanoyl-[acyl-carrier protein] + H+ + NADPH <-> (R)-3-Hydroxyhexanoyl-[acyl-carrier protein] + NADP+  (cytosol)
   Genes: HMPREF0731_RS10785 or HMPREF0731_RS19455 or HMPREF0731_RS17705 or HMPREF0731_RS00225 or HMPREF0731_RS17485 or HMPREF0731_RS08100 or HMPREF0731_RS03170 or HMPREF0731_RS21330 or HMPREF0731_RS20335 or HMPREF0731_RS06480 or HMPREF0731_RS17175 or HMPREF0731_RS05035 or HMPREF0731_RS16135 or HMPREF0731_RS17070 or HMPREF0731_RS04500 or HMPREF0731_RS04745 or HMPREF0731_RS13165 or HMPREF0731_RS10085 or HMPREF0731_RS03020

75. 4-methyl-trans-pent-2-enoyl-ACPNAD+ oxidoreductase (A-specific) (EAR4M5x), EC 1.3.1.9
   4-methyl-trans-pent-2-enoyl-ACP + H+ + NADH -> 4-methyl-pentanoyl-ACP + NAD+  (cytosol)
   Genes: HMPREF0731_RS15665 or HMPREF0731_RS14725

76. 4-methyl-pentanoyl-ACPmalonyl-[acyl-carrier-protein] C-acyltransferase (decarboxylating) (3OAS4M5), EC 2.3.1.41
   4-methyl-pentanoyl-ACP + H+ + Malonyl-[acyl-carrier protein] -> 6-methyl-3-oxo-heptanoyl-ACP + acyl carrier protein + CO2  (cytosol)
   Genes: HMPREF0731_RS08110 and HMPREF0731_RS00560

77. 6-methyl-3-oxo-heptanoyl-ACPNADP+ oxidoreductase (3OAR6M7), EC 1.1.1.100
   6-methyl-3-oxo-heptanoyl-ACP + H+ + NADPH <-> 6-methyl-3-hydroxy-heptanoyl-ACP + NADP+  (cytosol)
   Genes: HMPREF0731_RS20335 or HMPREF0731_RS06480 or HMPREF0731_RS04500 or HMPREF0731_RS04745 or HMPREF0731_RS13165 or HMPREF0731_RS10085 or HMPREF0731_RS17175 or HMPREF0731_RS05035 or HMPREF0731_RS17070 or HMPREF0731_RS16135 or HMPREF0731_RS03020 or HMPREF0731_RS17705 or HMPREF0731_RS19455 or HMPREF0731_RS10785 or HMPREF0731_RS00225 or HMPREF0731_RS08100 or HMPREF0731_RS17485 or HMPREF0731_RS21330 or HMPREF0731_RS03170

78. enoyl-[acyl-carrier-protein] reductase (NADH) (n-C6:0) (EAR60x), EC 1.3.1.9
   H+ + NADH + trans-Hex-2-enoyl-[acyl-carrier protein] -> Hexanoyl-ACP (n-C6:0ACP) + NAD+  (cytosol)
   Genes: HMPREF0731_RS15665 or HMPREF0731_RS14725

79. 3-oxoacyl-[acyl-carrier-protein] synthase (n-C8:0) (3OAS80), EC 2.3.1.41
   H+ + Hexanoyl-ACP (n-C6:0ACP) + Malonyl-[acyl-carrier protein] -> 3-Oxooctanoyl-[acyl-carrier protein] + acyl carrier protein + CO2  (cytosol)
   Genes: HMPREF0731_RS08110 and HMPREF0731_RS00560

80. 3-oxoacyl-[acyl-carrier-protein] reductase (n-C8:0) (3OAR80), EC 1.1.1.100
   3-Oxooctanoyl-[acyl-carrier protein] + H+ + NADPH <-> (R)-3-Hydroxyoctanoyl-[acyl-carrier protein] + NADP+  (cytosol)
   Genes: HMPREF0731_RS06480 or HMPREF0731_RS20335 or HMPREF0731_RS16135 or HMPREF0731_RS17070 or HMPREF0731_RS05035 or HMPREF0731_RS17175 or HMPREF0731_RS04500 or HMPREF0731_RS04745 or HMPREF0731_RS13165 or HMPREF0731_RS10085 or HMPREF0731_RS03020 or HMPREF0731_RS10785 or HMPREF0731_RS19455 or HMPREF0731_RS17705 or HMPREF0731_RS00225 or HMPREF0731_RS17485 or HMPREF0731_RS08100 or HMPREF0731_RS03170 or HMPREF0731_RS21330

81. 6-methyl-trans-hept-2-enoyl-ACPNAD+ oxidoreductase (A-specific) (EAR6M7x), EC 1.3.1.9
   6-methyl-trans-hept-2-enoyl-ACP + H+ + NADH -> 6-methyl-heptanoyl-ACP + NAD+  (cytosol)
   Genes: HMPREF0731_RS14725 or HMPREF0731_RS15665

82. 6-methyl-heptanoyl-ACPmalonyl-[acyl-carrier-protein] C-acyltransferase (decarboxylating) (3OAS6M7), EC 2.3.1.41
   6-methyl-heptanoyl-ACP + H+ + Malonyl-[acyl-carrier protein] -> 8-methyl-3-oxo-nonanoyl-ACP + acyl carrier protein + CO2  (cytosol)
   Genes: HMPREF0731_RS00560 and HMPREF0731_RS08110

83. 8-methyl-3-oxo-nonanoyl-ACPNADP+ oxidoreductase (3OAR8M9), EC 1.1.1.100
   8-methyl-3-oxo-nonanoyl-ACP + H+ + NADPH <-> 8-methyl-3-hydroxy-nonanoyl-ACP + NADP+  (cytosol)
   Genes: HMPREF0731_RS00225 or HMPREF0731_RS19455 or HMPREF0731_RS10785 or HMPREF0731_RS17705 or HMPREF0731_RS03170 or HMPREF0731_RS21330 or HMPREF0731_RS17485 or HMPREF0731_RS08100 or HMPREF0731_RS05035 or HMPREF0731_RS17175 or HMPREF0731_RS16135 or HMPREF0731_RS17070 or HMPREF0731_RS04745 or HMPREF0731_RS04500 or HMPREF0731_RS10085 or HMPREF0731_RS13165 or HMPREF0731_RS20335 or HMPREF0731_RS06480 or HMPREF0731_RS03020

84. enoyl-[acyl-carrier-protein] reductase (NADH) (n-C8:0) (EAR80x), EC 1.3.1.9
   H+ + NADH + trans-Oct-2-enoyl-[acyl-carrier protein] -> NAD+ + Octanoyl-ACP (n-C8:0ACP)  (cytosol)
   Genes: HMPREF0731_RS15665 or HMPREF0731_RS14725

85. 3-oxoacyl-[acyl-carrier-protein] synthase (n-C10:0) (3OAS100), EC 2.3.1.41
   H+ + Malonyl-[acyl-carrier protein] + Octanoyl-ACP (n-C8:0ACP) -> 3-Oxodecanoyl-[acyl-carrier protein] + acyl carrier protein + CO2  (cytosol)
   Genes: HMPREF0731_RS00560 and HMPREF0731_RS08110

86. 3-oxoacyl-[acyl-carrier-protein] reductase (n-C10:0) (3OAR100), EC 1.1.1.100
   3-Oxodecanoyl-[acyl-carrier protein] + H+ + NADPH <-> (R)-3-Hydroxydecanoyl-[acyl-carrier protein] + NADP+  (cytosol)
   Genes: HMPREF0731_RS03020 or HMPREF0731_RS06480 or HMPREF0731_RS20335 or HMPREF0731_RS17070 or HMPREF0731_RS16135 or HMPREF0731_RS17175 or HMPREF0731_RS05035 or HMPREF0731_RS10085 or HMPREF0731_RS04745 or HMPREF0731_RS04500 or HMPREF0731_RS13165 or HMPREF0731_RS17485 or HMPREF0731_RS08100 or HMPREF0731_RS03170 or HMPREF0731_RS21330 or HMPREF0731_RS19455 or HMPREF0731_RS10785 or HMPREF0731_RS17705 or HMPREF0731_RS00225

87. 8-methyl-trans-non-2-enoyl-ACPNAD+ oxidoreductase (A-specific) (EAR8M9x), EC 1.3.1.9
   8-methyl-trans-non-2-enoyl-ACP + H+ + NADH -> 8-methyl-nonanoyl-ACP + NAD+  (cytosol)
   Genes: HMPREF0731_RS15665 or HMPREF0731_RS14725

88. 8-methyl-nonanoyl-ACPmalonyl-[acyl-carrier-protein] C-acyltransferase (decarboxylating) (3OAS8M9), EC 2.3.1.41
   8-methyl-nonanoyl-ACP + H+ + Malonyl-[acyl-carrier protein] -> 10-methyl-3-oxo-undecanoyl-ACP + acyl carrier protein + CO2  (cytosol)
   Genes: HMPREF0731_RS00560 and HMPREF0731_RS08110

89. 10-methyl-3-oxo-undecanoyl-ACPNADP+ oxidoreductase (3OAR10M11), EC 1.1.1.100
   10-methyl-3-oxo-undecanoyl-ACP + H+ + NADPH <-> 10-methyl-3-hydroxy-undecanoyl-ACP + NADP+  (cytosol)
   Genes: HMPREF0731_RS21330 or HMPREF0731_RS03170 or HMPREF0731_RS08100 or HMPREF0731_RS17485 or HMPREF0731_RS00225 or HMPREF0731_RS17705 or HMPREF0731_RS10785 or HMPREF0731_RS19455 or HMPREF0731_RS03020 or HMPREF0731_RS04745 or HMPREF0731_RS04500 or HMPREF0731_RS10085 or HMPREF0731_RS13165 or HMPREF0731_RS17175 or HMPREF0731_RS05035 or HMPREF0731_RS17070 or HMPREF0731_RS16135 or HMPREF0731_RS20335 or HMPREF0731_RS06480

90. 3-hydroxyacyl-CoA dehydratase (3-hydroxyisobutyryl-CoA) (ECOAH12), EC 4.2.1.17
   2-Methylprop-2-enoyl-CoA + H2O -> (S)-3-Hydroxyisobutyryl-CoA  (cytosol)
   Genes: HMPREF0731_RS02920 or HMPREF0731_RS14945 or HMPREF0731_RS03710 or HMPREF0731_RS06885 or HMPREF0731_RS03040 or HMPREF0731_RS03605 or HMPREF0731_RS01040 or HMPREF0731_RS20670

91. 2-Methylprop-2-enoyl-CoA (2-Methylbut-2-enoyl-CoA) (ECOAH9), EC 4.2.1.17
   2-methylcrotonoyl-CoA(4-) + H2O <-> (2S,3S)-3-hydroxy-2-methylbutanoyl-CoA(4-)  (cytosol)
   Genes: HMPREF0731_RS03605 or HMPREF0731_RS03040 or HMPREF0731_RS06885 or HMPREF0731_RS03710 or HMPREF0731_RS14945 or HMPREF0731_RS02920 or HMPREF0731_RS20670 or HMPREF0731_RS01040

92. 3-hydroxyacyl-CoA dehydrogenase (2-Methylacetoacetyl-CoA) (HACD9), EC 1.1.1.35
   (2S,3S)-3-hydroxy-2-methylbutanoyl-CoA(4-) + NAD+ <-> 2-methylacetoacetyl-CoA(4-) + H+ + NADH  (cytosol)
   Genes: unknown gene and (HMPREF0731_RS04505 or HMPREF0731_RS20265 or HMPREF0731_RS14945)

93. Fatty-Acid- Coenzyme A Ligase (Tetradecanoate) (FACOAL140i), EC 6.2.1.3
   ATP + CoA + tetradecanoate (n-C14:0) -> AMP + Diphosphate + Tetradecanoyl-CoA (n-C14:0CoA)  (cytosol)
   Genes: HMPREF0731_RS14950 or HMPREF0731_RS11175

94. C160 Fatty Acid Activation (FACOAL160i), EC 6.2.1.3
   ATP + CoA + Hexadecanoate (n-C16:0) -> AMP + Palmitoyl-CoA (n-C16:0CoA) + Diphosphate  (cytosol)
   Genes: HMPREF0731_RS14950 or HMPREF0731_RS11175

95. Fatty-Acid- Coenzyme A Ligase (Hexadecenoate) (FACOAL161)
   ATP + CoA + Hexadecenoate (n-C16:1) <-> AMP + Hexadecenoyl-CoA (n-C16:1CoA) + Diphosphate  (cytosol)
   Genes: HMPREF0731_RS11175 or HMPREF0731_RS14950

96. C180 Fatty Acid Activation (FACOAL180i), EC 6.2.1.3
   ATP + CoA + octadecanoate (n-C18:0) -> AMP + Diphosphate + Stearoyl-CoA (n-C18:0CoA)  (cytosol)
   Genes: HMPREF0731_RS11175 or HMPREF0731_RS14950

97. C181 Fatty Acid Activation (FACOAL181i), EC 6.2.1.3
   ATP + CoA + octadecenoate (n-C18:1) -> AMP + Octadecenoyl-CoA (n-C18:1CoA) + Diphosphate  (cytosol)
   Genes: HMPREF0731_RS14950 or HMPREF0731_RS11175

98. fatty-acid--CoA ligase (ANTEISO15) (FACOALAI15), EC 6.2.1.3
   ATP + CoA + Fatty acid (Anteiso-C15:0) <-> fa4coa,Anteiso-C15:0 CoA Anteisopentadecanoyl-CoA + AMP + Diphosphate  (cytosol)
   Genes: HMPREF0731_RS14950 or HMPREF0731_RS11175

99. fatty-acid--CoA ligase (ANTEISO17) (FACOALAI17), EC 6.2.1.3
   ATP + CoA + Fatty acid (Anteiso-C17:0) <-> fa12coa,Anteiso-C17:0 CoA Anteisoheptadecanoyl-CoA + AMP + Diphosphate  (cytosol)
   Genes: HMPREF0731_RS14950 or HMPREF0731_RS11175

100. fatty-acid--CoA ligase (ISO14) (FACOALI14), EC 6.2.1.3
   ATP + CoA + Fatty acid (Iso-C14:0) <-> AMP + fa1coa,Iso-C14:0 CoA Isotetradecanoyl-CoA + Diphosphate  (cytosol)
   Genes: HMPREF0731_RS11175 or HMPREF0731_RS14950

101. fatty-acid--CoA ligase (ISO15) (FACOALI15), EC 6.2.1.3
   ATP + CoA + Fatty acid (Iso-C15:0) <-> AMP + fa3coa,Iso-C15:0 CoA Isopentadecanoyl-CoA + Diphosphate  (cytosol)
   Genes: HMPREF0731_RS14950 or HMPREF0731_RS11175

102. fatty-acid--CoA ligase (ISO16) (FACOALI16), EC 6.2.1.3
   ATP + CoA + Fatty acid (iso-C16:0) <-> AMP + fa6coa,Iso-C16:0 CoA Isohexadecanoyl-CoA + Diphosphate  (cytosol)
   Genes: HMPREF0731_RS14950 or HMPREF0731_RS11175

103. fatty-acid--CoA ligase (ISO17) (FACOALI17), EC 6.2.1.3
   ATP + CoA + Fatty acid (Iso-C17:0) <-> AMP + fa11coa, Iso-C17:0 CoA Isoheptadecanoyl-CoA + Diphosphate  (cytosol)
   Genes: HMPREF0731_RS14950 or HMPREF0731_RS11175

104. 3-hydroxyacyl-CoA dehydrogenase (acetoacetyl-CoA) (HACD1), EC 1.1.1.35
   Acetoacetyl-CoA + H+ + NADH <-> (S)-3-hydroxybutanoyl-CoA(4-) + NAD+  (cytosol)
   Genes: (HMPREF0731_RS04505 or HMPREF0731_RS20265 or HMPREF0731_RS14945) and unknown gene

105. 3-hydroxyacyl-CoA dehydratase (3-hydroxybutanoyl-CoA) (ECOAH1), EC 4.2.1.17
   (S)-3-hydroxybutanoyl-CoA(4-) <-> crotonoyl-CoA(4-) + H2O  (cytosol)
   Genes: HMPREF0731_RS03710 or HMPREF0731_RS14945 or HMPREF0731_RS02920 or HMPREF0731_RS03605 or HMPREF0731_RS03040 or HMPREF0731_RS06885 or HMPREF0731_RS01040 or HMPREF0731_RS20670

106. 3-hydroxyacyl-CoA dehydrogenase (3-oxohexanoyl-CoA) (HACD2), EC 1.1.1.35
   3-Oxohexanoyl-CoA + H+ + NADH <-> (S)-3-Hydroxyhexanoyl-CoA + NAD+  (cytosol)
   Genes: (HMPREF0731_RS04505 or HMPREF0731_RS14945 or HMPREF0731_RS20265) and unknown gene

107. 3-hydroxyacyl-CoA dehydratase (3-hydroxyhexanoyl-CoA) (ECOAH2), EC 4.2.1.17
   (S)-3-Hydroxyhexanoyl-CoA <-> H2O + trans-Hex-2-enoyl-CoA  (cytosol)

108. 3-hydroxyacyl-CoA dehydrogenase (3-oxooctanoyl-CoA) (HACD3), EC 1.1.1.35
   3-Oxooctanoyl-CoA + H+ + NADH <-> (S)-3-Hydroxyoctanoyl-CoA + NAD+  (cytosol)
   Genes: (HMPREF0731_RS14945 or HMPREF0731_RS20265 or HMPREF0731_RS04505) and unknown gene

109. 3-hydroxyacyl-CoA dehydratase (3-hydroxyoctanoyl-CoA) (ECOAH3), EC 4.2.1.17
   (S)-3-Hydroxyoctanoyl-CoA <-> H2O + trans-Oct-2-enoyl-CoA  (cytosol)
   Genes: HMPREF0731_RS03710 or HMPREF0731_RS14945 or HMPREF0731_RS02920 or HMPREF0731_RS03605 or HMPREF0731_RS03040 or HMPREF0731_RS06885 or HMPREF0731_RS01040 or HMPREF0731_RS20670

110. acyl-CoA dehydrogenase (octanoyl-CoA), reversed (ACOAD3rev), EC 1.3.8.7, 1.3.8.8
   H+ + NADH + trans-Oct-2-enoyl-CoA -> NAD+ + Octanoyl-CoA (n-C8:0CoA)  (cytosol)
   Genes: HMPREF0731_RS12470

111. 3-hydroxyacyl-CoA dehydrogenase (3-oxodecanoyl-CoA) (HACD4), EC 1.1.1.35
   3-Oxodecanoyl-CoA + H+ + NADH <-> (S)-3-Hydroxydecanoyl-CoA + NAD+  (cytosol)
   Genes: (HMPREF0731_RS04505 or HMPREF0731_RS14945 or HMPREF0731_RS20265) and unknown gene

112. 3-hydroxyacyl-CoA dehydratase (3-hydroxydecanoyl-CoA) (ECOAH4), EC 4.2.1.17
   (S)-3-Hydroxydecanoyl-CoA <-> trans-Dec-2-enoyl-CoA + H2O  (cytosol)
   Genes: HMPREF0731_RS20670 or HMPREF0731_RS01040 or HMPREF0731_RS03605 or HMPREF0731_RS06885 or HMPREF0731_RS03040 or HMPREF0731_RS03710 or HMPREF0731_RS02920 or HMPREF0731_RS14945

113. acyl-CoA dehydrogenase (decanoyl-CoA), reversed (ACOAD4rev), EC 1.3.8.7, 1.3.8.8
   trans-Dec-2-enoyl-CoA + H+ + NADH -> Decanoyl-CoA (n-C10:0CoA) + NAD+  (cytosol)
   Genes: HMPREF0731_RS12470

114. 3-hydroxyacyl-CoA dehydrogenase (3-oxododecanoyl-CoA) (HACD5), EC 1.1.1.35
   3-Oxododecanoyl-CoA + H+ + NADH <-> (S)-3-Hydroxydodecanoyl-CoA + NAD+  (cytosol)
   Genes: unknown gene and (HMPREF0731_RS04505 or HMPREF0731_RS14945 or HMPREF0731_RS20265)

115. 3-hydroxyacyl-CoA dehydratase (3-hydroxydodecanoyl-CoA) (ECOAH5), EC 4.2.1.17
   (S)-3-Hydroxydodecanoyl-CoA <-> trans-Dodec-2-enoyl-CoA + H2O  (cytosol)
   Genes: HMPREF0731_RS20670 or HMPREF0731_RS01040 or HMPREF0731_RS06885 or HMPREF0731_RS03040 or HMPREF0731_RS03605 or HMPREF0731_RS02920 or HMPREF0731_RS14945 or HMPREF0731_RS03710

116. acyl-CoA dehydrogenase (dodecanoyl-CoA), reversed (ACOAD5rev), EC 1.3.8.7, 1.3.8.8
   trans-Dodec-2-enoyl-CoA + H+ + NADH -> Dodecanoyl-CoA (n-C12:0CoA) + NAD+  (cytosol)
   Genes: HMPREF0731_RS12470

117. 3-hydroxyacyl-CoA dehydrogenase (3-oxotetradecanoyl-CoA) (HACD6), EC 1.1.1.35
   3-Oxotetradecanoyl-CoA + H+ + NADH <-> (S)-3-Hydroxytetradecanoyl-CoA + NAD+  (cytosol)
   Genes: unknown gene and (HMPREF0731_RS04505 or HMPREF0731_RS20265 or HMPREF0731_RS14945)

118. 3-hydroxyacyl-CoA dehydratase (3-hydroxytetradecanoyl-CoA) (ECOAH6), EC 4.2.1.17
   (S)-3-Hydroxytetradecanoyl-CoA <-> H2O + trans-Tetradec-2-enoyl-CoA  (cytosol)
   Genes: HMPREF0731_RS03605 or HMPREF0731_RS06885 or HMPREF0731_RS03040 or HMPREF0731_RS03710 or HMPREF0731_RS02920 or HMPREF0731_RS14945 or HMPREF0731_RS20670 or HMPREF0731_RS01040

119. acyl-CoA dehydrogenase (tetradecanoyl-CoA), reversed (ACOAD6rev), EC 1.3.8.7, 1.3.8.8
   H+ + NADH + trans-Tetradec-2-enoyl-CoA -> NAD+ + Tetradecanoyl-CoA (n-C14:0CoA)  (cytosol)
   Genes: HMPREF0731_RS12470

120. 3-hydroxyacyl-CoA dehydrogenase (3-oxohexadecanoyl-CoA) (HACD7), EC 1.1.1.35
   3-oxopalmitoyl-CoA(4-) + H+ + NADH <-> (S)-3-Hydroxyhexadecanoyl-CoA + NAD+  (cytosol)
   Genes: (HMPREF0731_RS14945 or HMPREF0731_RS20265 or HMPREF0731_RS04505) and unknown gene

121. 3-hydroxyacyl-CoA dehydratase (3-hydroxyhexadecanoyl-CoA) (ECOAH7), EC 4.2.1.17
   (S)-3-Hydroxyhexadecanoyl-CoA <-> H2O + trans-Hexadec-2-enoyl-CoA  (cytosol)
   Genes: HMPREF0731_RS20670 or HMPREF0731_RS01040 or HMPREF0731_RS03605 or HMPREF0731_RS06885 or HMPREF0731_RS03040 or HMPREF0731_RS03710 or HMPREF0731_RS02920 or HMPREF0731_RS14945

122. acyl-CoA dehydrogenase (hexadecanoyl-CoA), irreversible (ACOAD7i), EC 1.3.8.7, 1.3.8.8
   H+ + trans-Hexadec-2-enoyl-CoA + NADH -> NAD+ + Palmitoyl-CoA (n-C16:0CoA)  (cytosol)
   Genes: HMPREF0731_RS12470

123. 3-hydroxyadipyl-CoA dehydrogenase (NADH) (HADPCOADH3), EC 1.1.1.35
   (3S)-3-Hydroxyadipyl-CoA + NAD+ -> H+ + NADH + 3-Oxoadipyl-CoA  (cytosol)
   Genes: unknown gene and (HMPREF0731_RS14945 or HMPREF0731_RS20265 or HMPREF0731_RS04505)

124. beta-ketoacyl-ACP synthase (KAS14), EC 2.3.1.41
   Acetyl-ACP + H+ + Malonyl-[acyl-carrier protein] -> acyl carrier protein + Acetoacetyl-ACP + CO2  (cytosol)
   Genes: HMPREF0731_RS08110 and HMPREF0731_RS00560

125. 3-oxoacyl-[acyl-carrier-protein] reductase (n-C4:0) (3OAR40), EC 1.1.1.100
   Acetoacetyl-ACP + H+ + NADPH <-> (3R)-3-Hydroxyacyl-[acyl-carrier protein] + NADP+  (cytosol)
   Genes: HMPREF0731_RS03170 or HMPREF0731_RS21330 or HMPREF0731_RS17485 or HMPREF0731_RS08100 or HMPREF0731_RS00225 or HMPREF0731_RS19455 or HMPREF0731_RS10785 or HMPREF0731_RS17705 or HMPREF0731_RS03020 or HMPREF0731_RS05035 or HMPREF0731_RS17175 or HMPREF0731_RS16135 or HMPREF0731_RS17070 or HMPREF0731_RS04745 or HMPREF0731_RS04500 or HMPREF0731_RS10085 or HMPREF0731_RS13165 or HMPREF0731_RS20335 or HMPREF0731_RS06480